AMP biosynthesis via de novo pathway in Microbacterium saperdae

Class: Purine metabolism. Proteins placed by automatic annotation (unreviewed entries).

Sub-pathway: AMP from IMP
Step 1 of 2: adenylosuccinate synthase (EC 6.3.4.4). Genes: purA (FB560_3448, A0A543BAV8)
  IMP + L-aspartate + GTP = N(6)-(1,2-dicarboxyethyl)-AMP + GDP + phosphate + 2 H(+) [RHEA:15753]
